Organism: Caenorhabditis elegans

Inferred computationally, by protein orthology, from the curated human pathway; names of forms and residue numbers follow that pathway's proteins.

Steps, following the curated links (steps without a link are placed after those that make their inputs):

1. EHD proteins interact with Rabenosyn-5
Reaction: rabs-5 + rme-1 → C-terminal EH domain containing proteins:Rabenosyn-5
Location: endosome membrane
Where:
  C-terminal EH domain containing proteins:Rabenosyn-5 = complex of rabs-5, rme-1
PMID: 16155252, 9303539, 17233914, 15020713
Followed by: step 2

2. Rabenosyn-5 connects Rab5 to VPS-45
Reaction: rabs-5 + vps-45 + rab-5 → Rabenosyn-5:VPS-45
Location: endosome membrane
Where:
  Rabenosyn-5:VPS-45 = complex of rabs-5, vps-45, rab-5
PMID: 10559924, 11062261, 10811830

3. Adenylate Kinase 3 is a GTP-AMP phosphotransferase
Reaction: GTP + AMP → GDP + ADP
Location: mitochondrial matrix
Catalysed by: AK3 (ZK673.2), nucleoside triphosphate adenylate kinase activity (EC 2.7.4.10)
PMID: 218813

4. Dual-specific AKAPs bind type I and II PKA regulatory subunits
Reaction: Dual-specific AKAPs + PKA tetramer → Dual-specific AKAPs:PKA tetramer
Location: cytosol
Where:
  Dual-specific AKAPs = any of akap-1, rgs-5
  PKA tetramer = complex of 2 PRKACA (kin-1), 2 PKA regulatory subunit
  PKA regulatory subunit = any of PRKAR1A (kin-2), PRKAR1B (kin-2)
  Dual-specific AKAPs:PKA tetramer = complex of Dual-specific AKAPs, PKA tetramer
PMID: 15488188, 9065479, 11788480, 9326583

5. HP1 alpha binds Histone H3K9(me)3
Reaction: Homologues of CBX5 + Histone H3 methylated at lysine-9 → HP1alpha:Histone H3 methylated at K9
Location: nucleoplasm
Where:
  Homologues of CBX5 = any of hpl-1, cec-1, cec-3, cec-6
  Histone H3 methylated at lysine-9 = any of Homologues of MeK10-HIST1H3A, MeK-H3F3A (his-71)
  Homologues of MeK10-HIST1H3A = any of MeK10-HIST1H3A (his-40), MeK10-HIST1H3A (his-2)
  MeK10-HIST1H3A (his-40): with N6-methyl-L-lysine at 10
  MeK10-HIST1H3A (his-2): with N6-methyl-L-lysine at 10
  MeK-H3F3A (his-71): with N6-methyl-L-lysine at 10
  HP1alpha:Histone H3 methylated at K9 = complex of Homologues of CBX5, Histone H3 methylated at lysine-9
PMID: 17224041, 11242053

6. Mitofusins trans-interact linking mitochondria prior to fusion
Reaction: 2 Mitofusins → Mitofusin complex
Location: mitochondrial outer membrane
Where:
  Mitofusins = any of MFN2 (fzo-1), MFN1 (fzo-1)
  Mitofusin complex = complex of 2 Mitofusins
PMID: 8204911, 12527753, 17331506, 15297672, 15899901, 19052620, 11950885

7. MICAL1 produces NADP+, H2O2
Reaction: NADPH + O2 → NADP+ + H2O2
Location: cytosol
Catalysed by: MICAL1:FAD, monooxygenase activity
Where:
  MICAL1:FAD = complex of FAD(3-), tag-273
PMID: 17607945, 16275926, 26935886, 21864500, 26845023, 22116028

8. DOCKs bind to RhoGEFs
Reaction: DOCK-GEFs + RAC1, CDC42 → DOCK-GEFs:RAC1, CDC42
Location: cytosol
Where:
  DOCK-GEFs = any of ced-5, DOCK9 (dock-11), DOCK11 (dock-11), DOCK6 (F46H5.4), DOCK8 (F46H5.4), DOCK7 (F46H5.4), DOCK10 (dock-11)
  RAC1, CDC42 = any of RAC1 (ced-10), CDC42 (cdc-42)
  DOCK-GEFs:RAC1, CDC42 = complex of DOCK-GEFs, RAC1, CDC42
PMID: 12134158, 17196961, 17765544, 12432077, 15710388, 16025104, 15247287, 14638695, 17027967

9. REST recruits the BHC complex
Reaction: REST:REST DNA binding sites + BHC complex → BHC complex:REST:REST DNA binding sites
Location: nucleoplasm
Where:
  REST:REST DNA binding sites = complex of Homologues of RCOR1, REST DNA binding sites
  Homologues of RCOR1 = any of RCOR1 (F28F8.7), spr-1, rcor-1, RCOR1 (Y105C5A.1)
  BHC complex = complex of HDAC1:HDAC2, Ghost homologue of PHF21A, hmg-20, Homologues of RCOR1, KDM1A (spr-5)
  HDAC1:HDAC2 = complex of Homologues of HDAC2, HDAC1 (hda-3)
  Homologues of HDAC2 = any of HDAC2 (hda-3), hda-1, hda-2
  BHC complex:REST:REST DNA binding sites = complex of REST:REST DNA binding sites, BHC complex
PMID: 16079794, 16150588, 12032298

Genes (sub-pathways included) (41): F28F8.7, F46H5.4, Y105C5A.1, ZK673.2, akap-1, bmk-1, cdc-42, cec-1, cec-3, cec-6, ced-10, ced-5, cyk-4, dock-11, fzo-1, hda-1, hda-2, hda-3, his-2, his-40, his-71, hmg-20, hpl-1, kin-1, kin-2, klc-1, klc-2, klp-11, klp-20, klp-7, rab-5, rabs-5, rcor-1, rgs-5, rme-1, spr-1, spr-5, tag-273, unc-116, vps-45, zen-4

Pathway: Factors involved in megakaryocyte development and platelet production
Reactome R-CEL-983231

Parent pathway: Hemostasis
Child pathways:
- Kinesins

PMID: 15665109, 17635743, 16856888, 14702636, 16322778, 10613901, 16118320, 12871295, 17934486, 15354260